# Cytoskeleton organisation > microtubular network > microtubule Tubulin heterodimer formation > Augmin gamma-Tubulin Ring Complex recruiting complex > component AUG8

Organism: Quercus lobata
Source: MapMan bin assignment (PLAZA 5.0)

Genes assigned to this bin (1):
- QWRF8 (QWRF motif protein (DUF566))

Identifier: 20.1.2.2.8
Parent bin: Cytoskeleton organisation > microtubular network > microtubule Tubulin heterodimer formation > Augmin gamma-Tubulin Ring Complex recruiting complex
